Type X secretion system in Melittangium boletus DSM 14713

Genome GCF_002305855.1 (Myxococcota); 1 of 6 orthologous groups present.

- ChiX, Type X secretion system peptidoglycan hydrolase component ChiX (COG6078): MEBOL_RS15395 (WP_245919790.1, 276 aa)
Not found in this genome: ChiW (COG6077), ChiY (COG6079), ChiZ (COG6080), LydA (COG6081), ZliS (COG3926)
